Organism: Mycoplasmopsis verecunda. Proteins placed by automatic annotation (unreviewed entries).

Member: phosphatidylglycerol--prolipoprotein diacylglyceryl transferase (EC 2.5.1.145). Genes: lgt (SAMN02745154_00155, A0A1T4KS59)
  L-cysteinyl-[prolipoprotein] + a 1,2-diacyl-sn-glycero-3-phospho-(1'-sn-glycerol) = an S-1,2-diacyl-sn-glyceryl-L-cysteinyl-[prolipoprotein] + sn-glycerol 1-phosphate + H(+) [RHEA:56712]

Pathway: lipoprotein biosynthesis (diacylglyceryl transfer) (protein modification) in Mycoplasmopsis verecunda.
